Organism: Oharaeibacter diazotrophicus. Proteins placed by automatic annotation (unreviewed entries).

Sub-pathway: UDP-alpha-D-glucuronate from UDP-alpha-D-glucose
Step 1 of 1: UDP-glucose 6-dehydrogenase (EC 1.1.1.22). Genes: EDD54_3263 (A0A4R6RB04)
  UDP-alpha-D-glucose + 2 NAD(+) + H2O = UDP-alpha-D-glucuronate + 2 NADH + 3 H(+) [RHEA:23596]

Pathway: UDP-alpha-D-glucuronate biosynthesis (nucleotide-sugar biosynthesis) in Oharaeibacter diazotrophicus.
